Organism: Xenorhabdus poinarii G6. Proteins placed by automatic annotation (unreviewed entries).

Sub-pathway: IMP from 5-formamido-1-(5-phospho-D-ribosyl)imidazole-4-carboxamide
Step 1 of 1: IMP cyclohydrolase (EC 3.5.4.10); phosphoribosylaminoimidazolecarboxamide formyltransferase (EC 2.1.2.3). Genes: purH (XPG1_3138, A0A068R719)
  IMP + H2O = 5-formamido-1-(5-phospho-D-ribosyl)imidazole-4-carboxamide [RHEA:18445]
  (6R)-10-formyltetrahydrofolate + 5-amino-1-(5-phospho-beta-D-ribosyl)imidazole-4-carboxamide = 5-formamido-1-(5-phospho-D-ribosyl)imidazole-4-carboxamide + (6S)-5,6,7,8-tetrahydrofolate [RHEA:22192]

Sub-pathway: N(1)-(5-phospho-D-ribosyl)glycinamide from 5-phospho-alpha-D-ribose 1-diphosphate
Step 1 of 2: amidophosphoribosyltransferase (EC 2.4.2.14). Genes: purF (XPG1_1209, A0A068R1F1)
  5-phospho-beta-D-ribosylamine + L-glutamate + diphosphate = 5-phospho-alpha-D-ribose 1-diphosphate + L-glutamine + H2O [RHEA:14905]
Step 2 of 2: phosphoribosylamine--glycine ligase (EC 6.3.4.13). Genes: purD (XPG1_3139, A0A068R9F1)
  5-phospho-beta-D-ribosylamine + glycine + ATP = N(1)-(5-phospho-beta-D-ribosyl)glycinamide + ADP + phosphate + H(+) [RHEA:17453]

Sub-pathway: N(2)-formyl-N(1)-(5-phospho-D-ribosyl)glycinamide from N(1)-(5-phospho-D-ribosyl)glycinamide (10-formyl THF route)
Step 1 of 1: phosphoribosylglycinamide formyltransferase 1 (EC 2.1.2.2). Genes: purN (XPG1_1452, A0A068R1D6)
  N(1)-(5-phospho-beta-D-ribosyl)glycinamide + (6R)-10-formyltetrahydrofolate = N(2)-formyl-N(1)-(5-phospho-beta-D-ribosyl)glycinamide + (6S)-5,6,7,8-tetrahydrofolate + H(+) [RHEA:15053]

Sub-pathway: 5-amino-1-(5-phospho-D-ribosyl)imidazole from N(2)-formyl-N(1)-(5-phospho-D-ribosyl)glycinamide
Step 1 of 2: phosphoribosylformylglycinamidine synthase (EC 6.3.5.3). Genes: purL (XPG1_1059, A0A068R0Z4)
  N(2)-formyl-N(1)-(5-phospho-beta-D-ribosyl)glycinamide + L-glutamine + ATP + H2O = 2-formamido-N(1)-(5-O-phospho-beta-D-ribosyl)acetamidine + L-glutamate + ADP + phosphate + H(+) [RHEA:17129]
Step 2 of 2: phosphoribosylformylglycinamidine cyclo-ligase (EC 6.3.3.1). Genes: purM (XPG1_1453, A0A068R1P9)
  2-formamido-N(1)-(5-O-phospho-beta-D-ribosyl)acetamidine + ATP = 5-amino-1-(5-phospho-beta-D-ribosyl)imidazole + ADP + phosphate + H(+) [RHEA:23032]

Sub-pathway: 5-amino-1-(5-phospho-D-ribosyl)imidazole-4-carboxylate from 5-amino-1-(5-phospho-D-ribosyl)imidazole (N5-CAIR route)
Step 1 of 2: 5-(carboxyamino)imidazole ribonucleotide synthase (EC 6.3.4.18). Genes: purK (XPG1_0553, A0A068QZ44)
  5-amino-1-(5-phospho-beta-D-ribosyl)imidazole + hydrogencarbonate + ATP = 5-carboxyamino-1-(5-phospho-D-ribosyl)imidazole + ADP + phosphate + 2 H(+) [RHEA:19317]
Step 2 of 2: 5-(carboxyamino)imidazole ribonucleotide mutase (EC 5.4.99.18). Genes: purE (XPG1_0554, A0A068QZJ7)
  5-carboxyamino-1-(5-phospho-D-ribosyl)imidazole + H(+) = 5-amino-1-(5-phospho-D-ribosyl)imidazole-4-carboxylate [RHEA:13193]

Sub-pathway: 5-amino-1-(5-phospho-D-ribosyl)imidazole-4-carboxamide from 5-amino-1-(5-phospho-D-ribosyl)imidazole-4-carboxylate
Step 1 of 2: phosphoribosylaminoimidazolesuccinocarboxamide synthase (EC 6.3.2.6). Genes: purC (XPG1_1464, A0A068R236)
  5-amino-1-(5-phospho-D-ribosyl)imidazole-4-carboxylate + L-aspartate + ATP = (2S)-2-[5-amino-1-(5-phospho-beta-D-ribosyl)imidazole-4-carboxamido]succinate + ADP + phosphate + 2 H(+) [RHEA:22628]
Step 2 of 2: adenylosuccinate lyase (EC 4.3.2.2). Genes: purB (XPG1_1354, A0A068R1S9)
  (2S)-2-[5-amino-1-(5-phospho-beta-D-ribosyl)imidazole-4-carboxamido]succinate = 5-amino-1-(5-phospho-beta-D-ribosyl)imidazole-4-carboxamide + fumarate [RHEA:23920]
  N(6)-(1,2-dicarboxyethyl)-AMP = fumarate + AMP [RHEA:16853]

Sub-pathway: formate from 10-formyl-5,6,7,8-tetrahydrofolate
Step 1 of 1: formyltetrahydrofolate deformylase (EC 3.5.1.10). Genes: purU (XPG1_1640, A0A068R5C9)
  (6R)-10-formyltetrahydrofolate + H2O = (6S)-5,6,7,8-tetrahydrofolate + formate + H(+) [RHEA:19833]

Pathway: IMP biosynthesis via de novo pathway (purine metabolism) in Xenorhabdus poinarii G6.
